# Exopolysaccharide biosynthesis - Sediminicurvatus halobius
KEGG pathway shai00543
Organism: Sediminicurvatus halobius (Prokaryotes > Bacteria > other Gammaproteobacteria > Sediminicurvatus)
Derived from the reference map by orthology, which does not show that the pathway is active here.
Class: Metabolism > Glycan biosynthesis and metabolism

## Genes
  cysE (LMH63_13115): serine O-acetyltransferase [K00640; EC 2.3.1.30]
